Pathway: Phototransduction - fly - Temnothorax americanus
KEGG pathway tame04745
Organism: Temnothorax americanus (Eukaryotes > Animals > Insects > Hymenoptera)
The steps and any description are KEGG's general ones. This genome's genes are matched to them by orthology.
Only part of this genome's gene assignments is listed here.
Class: Organismal Systems > Sensory system

Interactions and regulation (reference wiring, genes placed by orthology)
- Diacylglycerol activates Pkc53e.
- Pkc53e activates Trpgamma/Trp by phosphorylation.
- Arachidonate activates Trpgamma/Trp.
- Calcium cation activates Pkc53e.
- D-myo-Inositol 1,4,5-trisphosphate activates 143906304 [ITPR1].
- Calcium cation acts indirectly on Trpgamma/Trp.

Genes
- Gprk1 (143898276): beta-adrenergic-receptor kinase [K00910; EC 2.7.11.15]
- Pkc53e (143905391): classical protein kinase C alpha type [K02677; EC 2.7.11.13]
- Galphaq (143897412): guanine nucleotide-binding protein G(q) subunit alpha [K04634]
- 143906304: inositol 1,4,5-triphosphate receptor type 1 [K04958]
- Trpgamma (143899014): transient receptor potential cation channel subfamily C member 4 [K04967]
- Trp (143905677): transient receptor potential cation channel subfamily C member 4 [K04967]
- 143898172: myosin III [K08834; EC 2.7.11.1]
- Ninac (143904775): myosin III [K08834; EC 2.7.11.1]
